L-valine biosynthesis in Gimesia aquarii

Class: Amino-acid biosynthesis. Proteins placed by automatic annotation (unreviewed entries).

Sub-pathway: L-valine from pyruvate
Step 1 of 4: acetolactate synthase (EC 2.2.1.6). Genes: ilvG (V202x_02930, A0A517WNW7), ilvH (V202x_44490, A0A517X0K1)
  2 pyruvate + H(+) = (2S)-2-acetolactate + CO2 [RHEA:25249]
Step 2 of 4: ketol-acid reductoisomerase (NADP(+)) (EC 1.1.1.86); ketol-acid reductoisomerase [NAD(P)(+)] (EC 1.1.1.383). Genes: ilvC (V202x_44480, A0A517X0L1)
  (2R)-2,3-dihydroxy-3-methylbutanoate + NADP(+) = (2S)-2-acetolactate + NADPH + H(+) [RHEA:22068]
  (2R,3R)-2,3-dihydroxy-3-methylpentanoate + NADP(+) = (S)-2-ethyl-2-hydroxy-3-oxobutanoate + NADPH + H(+) [RHEA:13493]
Step 3 of 4: dihydroxy-acid dehydratase (EC 4.2.1.9). Genes: ilvD_1 (V202x_04000, A0A517WP76)
  (2R)-2,3-dihydroxy-3-methylbutanoate = 3-methyl-2-oxobutanoate + H2O [RHEA:24809]
  (2R,3R)-2,3-dihydroxy-3-methylpentanoate = (S)-3-methyl-2-oxopentanoate + H2O [RHEA:27694]
Step 4 of 4: branched-chain-amino-acid transaminase (EC 2.6.1.42). Genes: ilvE_2 (V202x_54220, A0A517X3A9)
  L-isoleucine + 2-oxoglutarate = (S)-3-methyl-2-oxopentanoate + L-glutamate [RHEA:24801]
  L-leucine + 2-oxoglutarate = 4-methyl-2-oxopentanoate + L-glutamate [RHEA:18321]
  L-valine + 2-oxoglutarate = 3-methyl-2-oxobutanoate + L-glutamate [RHEA:24813]
